A KEGG organism pathway
Organism: Sphingobacterium oryzagri (Prokaryotes > Bacteria > Bacteroidota > Sphingobacterium)
Derived from the reference map by orthology, which does not show that the pathway is active here.
Only part of this genome's gene assignments is listed here.

[Reactions]
* Ubiquinone + NADH + H+ => Ubiquinol + NAD+. Ubiquinone + NADH + H+ + 4 H+ <=> Ubiquinol + NAD+ + 4 H+ (R11945, EC 7.1.1.2). Catalysed by NADH-quinone oxidoreductase subunit A: ndhC (PQ465_19845); NADH-quinone oxidoreductase subunit D: PQ465_19830; NADH-quinone oxidoreductase subunit F: nuoF (PQ465_19820); NADH-quinone oxidoreductase subunit H: nuoH (PQ465_03910), nuoH (PQ465_19810); NADH-quinone oxidoreductase subunit K: nuoK (PQ465_03895), nuoK (PQ465_19795); NADH-quinone oxidoreductase subunit L: nuoL (PQ465_03890), nuoL (PQ465_19790); NADH-quinone oxidoreductase subunit N: PQ465_03880, PQ465_19780.

[Other genes on the map]
* PQ465_15760: cbb3-type cytochrome c oxidase N-terminal domain-containing protein [K00406]
* PQ465_16790: cytochrome ubiquinol oxidase subunit I [K00425; EC 7.1.1.7]
* cydB (PQ465_16795): cytochrome bd ubiquinol oxidase subunit II [K00426; EC 7.1.1.7]
* ppk1 (PQ465_08280): polyphosphate kinase [K00937; EC 2.7.4.1]
* atpB (PQ465_16975): F-type H+-transporting ATPase subunit a [K02108]
* PQ465_16965: F0F1 ATP synthase subunit B [K02109]
* atpE (PQ465_16970): F-type H+-transporting ATPase subunit c [K02110]
* atpA (PQ465_16955): F-type H+/Na+-transporting ATPase subunit alpha [K02111; EC 7.1.2.2, 7.2.2.1]
* atpD (PQ465_01455): F-type H+/Na+-transporting ATPase subunit beta [K02112; EC 7.1.2.2, 7.2.2.1]
* atpC (PQ465_01450): F-type H+-transporting ATPase subunit epsilon [K02114]
* atpG (PQ465_16950): F-type H+-transporting ATPase subunit gamma [K02115]
* cyoE (PQ465_17975): heme o synthase [K02257; EC 2.5.1.141]

The pathway described above: Oxidative phosphorylation - Sphingobacterium oryzagri
KEGG pathway sop00190
Class: Metabolism > Energy metabolism

[Modules complete in this genome]
* NADH:quinone oxidoreductase, prokaryotes (M00144)
* F-type ATPase, prokaryotes and chloroplasts (M00157)
